Lipid IV(A) biosynthesis in Chryseobacterium aquifrigidense

Class: Glycolipid biosynthesis. Proteins placed by automatic annotation (unreviewed entries).

Sub-pathway: lipid IV(A) from (3R)-3-hydroxytetradecanoyl-[acyl-carrier-protein] and UDP-N-acetyl-alpha-D-glucosamine
Step 2 of 6: UDP-3-O-acyl-N-acetylglucosamine deacetylase (EC 3.5.1.108); 3-hydroxyacyl-[acyl-carrier-protein] dehydratase (EC 4.2.1.59). Genes: lpxC (FB551_2554, A0A543EMM2)
  a UDP-3-O-[(3R)-3-hydroxyacyl]-N-acetyl-alpha-D-glucosamine + H2O = a UDP-3-O-[(3R)-3-hydroxyacyl]-alpha-D-glucosamine + acetate [RHEA:67816]
  a (3R)-hydroxyacyl-[ACP] = a (2E)-enoyl-[ACP] + H2O [RHEA:13097]
Step 6 of 6: tetraacyldisaccharide 4'-kinase (EC 2.7.1.130). Genes: lpxK (FB551_2977, A0A543ENY4)
  a lipid A disaccharide + ATP = a lipid IVA + ADP + H(+) [RHEA:67840]
